Organism: Zea mays
Source: MapMan bin assignment (MapMan store resource 537)

Genes assigned to this bin (27):
LOC100125649, LOC100273678, LOC100281754, LOC100501694, LOC103629258, LOC103641097, LOC103641099, LOC103641105, LOC103641171, LOC103641226, LOC103646867, LOC103654934, LOC103654935, LOC541974, LOC542156, LOC542688, LOC542689, LOC542754, LOC732751, LOC732758, LOC732759, LOC732795, LOC732834, Zm00001d018611, Zm00001d024208,
Zm00001d024480, Zm00001d029523

MapMan bin: Secondary metabolism > terpenoids > terpene biosynthesis > mono-/sesquiterpene-/diterpene synthase
Identifier: 9.1.4.2
Parent bin: Secondary metabolism > terpenoids > terpene biosynthesis
